Glycerophospholipid metabolism in Proteus vulgaris CSUR P1867 (part 1 of 2)
Subsystem of AGORA2 Proteus vulgaris CSUR P1867, a genome-scale metabolic model of Proteus vulgaris CSUR P1867, version 2.01. It holds 184 reactions and 34 genes.
Reactions are grouped by the subsystem they have in other AGORA2 strains.

reaction | equation | compartment | EC | gene rule | PMID
1,3-propanediol dehydrogenase, reversible | 3-Hydroxypropanal + H+ + NADH <=> Propane-1,3-diol + NAD+ | cytoplasm | 1.1.1.202 | Proteus_vulgaris_CSUR_P1867__.RAST.CDS.1948 | -
14-methyl-hexa-decanoyl-ACP[acyl-carrier-protein] transferase | 14-methyl-hexa-decanoyl-ACP + CoA <=> acyl carrier protein + fa12coa,Anteiso-C17:0 CoA Anteisoheptadecanoyl-CoA | cytoplasm | 2.3.1.180 | Proteus_vulgaris_CSUR_P1867__.RAST.CDS.305 | -
2-methylbutanoyl-CoA[acyl-carrier-protein] transferase | 2-methylbutanoyl-CoA(4-) + acyl carrier protein <=> 2-methylbutanoyl-ACP,2-methylbutyryl-ACP + CoA | cytoplasm | 2.3.1.180 | Proteus_vulgaris_CSUR_P1867__.RAST.CDS.305 | -
12-methyl-tetra-decanoyl-ACP[acyl-carrier-protein] transferase | 12-methyl-tetra-decanoyl-ACP + CoA <=> acyl carrier protein + fa4coa,Anteiso-C15:0 CoA Anteisopentadecanoyl-CoA | cytoplasm | 2.3.1.180 | Proteus_vulgaris_CSUR_P1867__.RAST.CDS.305 | -
2-methylpropionyl-CoA[acyl-carrier-protein] transferase | acyl carrier protein + isobutyryl-CoA(4-) <=> 2-methylpropionyl-ACP,isobutyryl-ACP + CoA | cytoplasm | 2.3.1.180 | Proteus_vulgaris_CSUR_P1867__.RAST.CDS.305 | -
14-methyl-pentadecanoyl-ACP[acyl-carrier-protein] transferase | 14-methyl-pentadecanoyl-ACP + CoA <=> acyl carrier protein + fa6coa,Iso-C16:0 CoA Isohexadecanoyl-CoA | cytoplasm | 2.3.1.180 | Proteus_vulgaris_CSUR_P1867__.RAST.CDS.305 | -
15-methyl-hexa-decanoyl-ACP[acyl-carrier-protein] transferase | 15-methyl-hexa-decanoyl-ACP + CoA <=> acyl carrier protein + fa11coa, Iso-C17:0 CoA Isoheptadecanoyl-CoA | cytoplasm | 2.3.1.180 | Proteus_vulgaris_CSUR_P1867__.RAST.CDS.305 | -
13-methyl-tetra-decanoyl-ACP[acyl-carrier-protein] transferase | 13-methyl-tetra-decanoyl-ACP + CoA <=> acyl carrier protein + fa3coa,Iso-C15:0 CoA Isopentadecanoyl-CoA | cytoplasm | 2.3.1.180 | Proteus_vulgaris_CSUR_P1867__.RAST.CDS.305 | -
12-methyl-tridecanoyl-ACP[acyl-carrier-protein] transferase | 12-methyl-tridecanoyl-ACP + CoA <=> acyl carrier protein + fa1coa,Iso-C14:0 CoA Isotetradecanoyl-CoA | cytoplasm | 2.3.1.180 | Proteus_vulgaris_CSUR_P1867__.RAST.CDS.305 | -
3-methylbutanoyl-CoA[acyl-carrier-protein] transferase | acyl carrier protein + Isovaleryl-CoA <=> 3-methylbutanoyl-ACP,isovaleryl-ACP + CoA | cytoplasm | 2.3.1.180 | Proteus_vulgaris_CSUR_P1867__.RAST.CDS.305 | -
hexadecanoyl-ACP[acyl-carrier-protein] transferase | CoA + Palmitoyl-ACP (n-C16:0ACP) <=> acyl carrier protein + Palmitoyl-CoA (n-C16:0CoA) | cytoplasm | 2.3.1.180 | Proteus_vulgaris_CSUR_P1867__.RAST.CDS.305 | -
stearyl-ACP[acyl-carrier-protein] transferase | CoA + Octadecanoyl-ACP (n-C18:0ACP) <=> acyl carrier protein + Stearoyl-CoA (n-C18:0CoA) | cytoplasm | 2.3.1.180 | Proteus_vulgaris_CSUR_P1867__.RAST.CDS.305 | -
tetradecanoyl-ACP[acyl-carrier-protein] transferase | CoA + Myristoyl-ACP (n-C14:0ACP) <=> acyl carrier protein + Tetradecanoyl-CoA (n-C14:0CoA) | cytoplasm | 2.3.1.180 | Proteus_vulgaris_CSUR_P1867__.RAST.CDS.305 | -
myristoyl-1-acylglycerol-3-phosphate O-acyltransferase | 1-tetradecanoyl-sn-glycerol 3-phosphate + Tetradecanoyl-CoA (n-C14:0CoA) => CoA + 1,2-ditetradecanoyl-sn-glycerol 3-phosphate | cytoplasm | 2.3.1.51 | Proteus_vulgaris_CSUR_P1867__.RAST.CDS.3401 or Proteus_vulgaris_CSUR_P1867__.RAST.CDS.2472 | -
CDP-diacylglycerol synthetase (n-C14:0) | CTP + H+ + 1,2-ditetradecanoyl-sn-glycerol 3-phosphate => CDP-1,2-ditetradecanoylglycerol + Diphosphate | cytoplasm | 2.7.7.41 | Proteus_vulgaris_CSUR_P1867__.RAST.CDS.3402 or Proteus_vulgaris_CSUR_P1867__.RAST.CDS.2412 | -
Phosphatidylglycerol synthase (n-C14:0) | CDP-1,2-ditetradecanoylglycerol + Glycerol 3-phosphate => CMP + H+ + Phosphatidylglycerophosphate (ditetradecanoyl, n-C14:0) | cytoplasm | 2.7.8.5 | Proteus_vulgaris_CSUR_P1867__.RAST.CDS.3400 or Proteus_vulgaris_CSUR_P1867__.RAST.CDS.651 or Proteus_vulgaris_CSUR_P1867__.RAST.CDS.2238 | -
phosphatidylglycerol phosphate phosphatase (n-C14:0) | H2O + Phosphatidylglycerophosphate (ditetradecanoyl, n-C14:0) => Phosphatidylglycerol (ditetradecanoyl, n-C14:0) + phosphate | cytoplasm | 3.1.3.27 | Proteus_vulgaris_CSUR_P1867__.RAST.CDS.1917 | -
myristoyl-cardiolipin synthase | 2 Phosphatidylglycerol (ditetradecanoyl, n-C14:0) <=> cardiolipin (tetratetradecanoyl, n-C14:0) + Glycerol | cytoplasm | 2.7.8.- | Proteus_vulgaris_CSUR_P1867__.RAST.CDS.28 | -
palmitoyl-cardiolipin synthase | 2 Phosphatidylglycerol (dihexadecanoyl, n-C16:0) <=> cardiolipin (tetrahexadecanoyl, n-C16:0) + Glycerol | cytoplasm | 2.7.8.- | Proteus_vulgaris_CSUR_P1867__.RAST.CDS.28 | -
stearoyl-cardiolipin synthase | 2 Phosphatidylglycerol (dioctadecanoyl, n-C18:0) <=> cardiolipin (tetraoctadecanoyl, n-C18:0) + Glycerol | cytoplasm | 2.7.8.- | Proteus_vulgaris_CSUR_P1867__.RAST.CDS.28 | -
anteisopentadecanoyl-cardiolipin synthase | 2 Phosphatidylglycerol (12-methyl-tetradecanoyl, anteiso-C15) <=> cardiolipin (12-methyl-tetradecanoyl, anteiso-C15) + Glycerol | cytoplasm | 2.7.8.- | Proteus_vulgaris_CSUR_P1867__.RAST.CDS.28 | -
anteisoheptadecanoyl-cardiolipin synthase | 2 Phosphatidylglycerol (14-methyl-hexadecanoyl, anteiso-C17) <=> cardiolipin (14-methyl-hexadecanoyl, anteiso-C17) + Glycerol | cytoplasm | 2.7.8.- | Proteus_vulgaris_CSUR_P1867__.RAST.CDS.28 | -
isotetradecanoyl-cardiolipin synthase | 2 Phosphatidylglycerol (12-methyltridecanoyl, iso-C14) <=> cardiolipin (12-methyl-tridecanoyl, iso-C14) + Glycerol | cytoplasm | 2.7.8.- | Proteus_vulgaris_CSUR_P1867__.RAST.CDS.28 | -
isopentadecanoyl-cardiolipin synthase | 2 Phosphatidylglycerol (13-methyltetradecanoyl, iso-C15) <=> cardiolipin (13-methyl-tetradecanoyl, iso-C15) + Glycerol | cytoplasm | 2.7.8.- | Proteus_vulgaris_CSUR_P1867__.RAST.CDS.28 | -
isohexadecanoyl-cardiolipin synthase | 2 Phosphatidylglycerol (14-methylpentadecanoyl, iso-C16) <=> cardiolipin (14-methyl-pentadecanoyl, iso-C16) + Glycerol | cytoplasm | 2.7.8.- | Proteus_vulgaris_CSUR_P1867__.RAST.CDS.28 | -
isoheptadecanoyl-cardiolipin synthase | 2 Phosphatidylglycerol (15-methyl-hexadecanoyl, iso-C17) <=> cardiolipin (15-methyl-hexadecanoyl, iso-C17) + Glycerol | cytoplasm | 2.7.8.- | Proteus_vulgaris_CSUR_P1867__.RAST.CDS.28 | -
Glycerol dehydrogenase | Glycerol + NAD+ => glycerone + H+ + NADH | cytoplasm | 1.1.1.6 | Proteus_vulgaris_CSUR_P1867__.RAST.CDS.3520 or Proteus_vulgaris_CSUR_P1867__.RAST.CDS.1844 | -
dihydroxyacetone kinase | ATP + glycerone => ADP + Dihydroxyacetone phosphate + H+ | cytoplasm | 2.7.1.29 | Proteus_vulgaris_CSUR_P1867__.RAST.CDS.1999 or Proteus_vulgaris_CSUR_P1867__.RAST.CDS.2000 | -
Alkaline Phosphatase | Dihydroxyacetone phosphate + H2O => glycerone + phosphate | cytoplasm | 3.1.3.1 | Proteus_vulgaris_CSUR_P1867__.RAST.CDS.1714 or Proteus_vulgaris_CSUR_P1867__.RAST.CDS.1710 or Proteus_vulgaris_CSUR_P1867__.RAST.CDS.2560 or Proteus_vulgaris_CSUR_P1867__.RAST.CDS.1455 | -
Glycerol-3-Phosphate Dehydrogenase (NAD) | Glycerol 3-phosphate + NAD+ <=> Dihydroxyacetone phosphate + H+ + NADH | cytoplasm | 1.1.1.94 | Proteus_vulgaris_CSUR_P1867__.RAST.CDS.2990 | -
Glycerol Kinase | ATP + Glycerol => ADP + Glycerol 3-phosphate + H+ | cytoplasm | 2.7.1.30 | Proteus_vulgaris_CSUR_P1867__.RAST.CDS.2962 | -
glycerol-3-phosphate acyltransferase (C12:0) | Dodecanoyl-ACP (n-C12:0ACP) + Glycerol 3-phosphate => 1-acyl-sn-glycerol 3-phosphate(2-) + acyl carrier protein | cytoplasm | 2.3.1.15 | Proteus_vulgaris_CSUR_P1867__.RAST.CDS.3504 or (Proteus_vulgaris_CSUR_P1867__.RAST.CDS.307 and Proteus_vulgaris_CSUR_P1867__.RAST.CDS.2493) | -
1-tetradecanoyl-sn-glycerol 3-phosphate O-acyltransferase (n-C12:0) | 1-acyl-sn-glycerol 3-phosphate(2-) + Dodecanoyl-ACP (n-C12:0ACP) => acyl carrier protein + 1,2-didodecanoyl-sn-glycerol 3-phosphate | cytoplasm | 2.3.1.51 | Proteus_vulgaris_CSUR_P1867__.RAST.CDS.2472 or Proteus_vulgaris_CSUR_P1867__.RAST.CDS.3401 | -
CDP-diacylglycerol synthetase (n-C12:0) | CTP + H+ + 1,2-didodecanoyl-sn-glycerol 3-phosphate => CDP-1,2-didodecanoylglycerol + Diphosphate | cytoplasm | 2.7.7.41 | Proteus_vulgaris_CSUR_P1867__.RAST.CDS.2412 or Proteus_vulgaris_CSUR_P1867__.RAST.CDS.3402 | -
Phosphatidylglycerol synthase (n-C12:0) | CDP-1,2-didodecanoylglycerol + Glycerol 3-phosphate => CMP + H+ + Phosphatidylglycerophosphate (didodecanoyl, n-C12:0) | cytoplasm | 2.7.8.5 | Proteus_vulgaris_CSUR_P1867__.RAST.CDS.2238 or Proteus_vulgaris_CSUR_P1867__.RAST.CDS.651 or Proteus_vulgaris_CSUR_P1867__.RAST.CDS.3400 | -
phosphatidylglycerol phosphate phosphatase (n-C14:0) | H2O + Phosphatidylglycerophosphate (didodecanoyl, n-C12:0) => Phosphatidylglycerol (didodecanoyl, n-C12:0) + phosphate | cytoplasm | 3.1.3.27 | Proteus_vulgaris_CSUR_P1867__.RAST.CDS.1917 | -
Phosphatidylserine syntase (n-C12:0) | CDP-1,2-didodecanoylglycerol + L-serine => CMP + H+ + phosphatidylserine (didodecanoyl, n-C12:0) | cytoplasm | 2.7.8.8 | Proteus_vulgaris_CSUR_P1867__.RAST.CDS.664 | -
Phosphatidylserine decarboxylase (n-C12:0) | H+ + phosphatidylserine (didodecanoyl, n-C12:0) => CO2 + phosphatidylethanolamine (didodecanoyl, n-C12:0) | cytoplasm | 4.1.1.65 | Proteus_vulgaris_CSUR_P1867__.RAST.CDS.2879 | -
Lysophospholipase L1 (2-acylglycerophosphotidate, n-C12:0) | 1-acyl-sn-glycerol 3-phosphate(2-) + H2O => laurate + Glycerol 3-phosphate + H+ | cytoplasm | 3.1.1.5 | Proteus_vulgaris_CSUR_P1867__.RAST.CDS.2882 | -
glycerol-3-phosphate acyltransferase (C14:0) | Glycerol 3-phosphate + Myristoyl-ACP (n-C14:0ACP) => 1-tetradecanoyl-sn-glycerol 3-phosphate + acyl carrier protein | cytoplasm | 2.3.1.15 | Proteus_vulgaris_CSUR_P1867__.RAST.CDS.3504 or (Proteus_vulgaris_CSUR_P1867__.RAST.CDS.2493 and Proteus_vulgaris_CSUR_P1867__.RAST.CDS.307) | -
1-tetradecanoyl-sn-glycerol 3-phosphate O-acyltransferase (n-C14:0) | 1-tetradecanoyl-sn-glycerol 3-phosphate + Myristoyl-ACP (n-C14:0ACP) => acyl carrier protein + 1,2-ditetradecanoyl-sn-glycerol 3-phosphate | cytoplasm | 2.3.1.51 | Proteus_vulgaris_CSUR_P1867__.RAST.CDS.3401 or Proteus_vulgaris_CSUR_P1867__.RAST.CDS.2472 | -
Lysophospholipase L1 (2-acylglycerophosphotidate, n-C14:0) | 1-tetradecanoyl-sn-glycerol 3-phosphate + H2O => Glycerol 3-phosphate + H+ + tetradecanoate (n-C14:0) | cytoplasm | 3.1.1.5 | Proteus_vulgaris_CSUR_P1867__.RAST.CDS.2882 | -
glycerol-3-phosphate acyltransferase (C14:1) | Glycerol 3-phosphate + cis-tetradec-7-enoyl-[acyl-carrier protein] (n-C14:1) => 1-tetradec-7-enoyl-sn-glycerol 3-phosphate + acyl carrier protein | cytoplasm | 2.3.1.15 | Proteus_vulgaris_CSUR_P1867__.RAST.CDS.3504 or (Proteus_vulgaris_CSUR_P1867__.RAST.CDS.2493 and Proteus_vulgaris_CSUR_P1867__.RAST.CDS.307) | -
1-tetradec-7-enoyl-sn-glycerol 3-phosphate O-acyltransferase (n-C14:1) | 1-tetradec-7-enoyl-sn-glycerol 3-phosphate + cis-tetradec-7-enoyl-[acyl-carrier protein] (n-C14:1) => acyl carrier protein + 1,2-ditetradec-7-enoyl-sn-glycerol 3-phosphate | cytoplasm | 2.3.1.51 | Proteus_vulgaris_CSUR_P1867__.RAST.CDS.3401 or Proteus_vulgaris_CSUR_P1867__.RAST.CDS.2472 | -
CDP-diacylglycerol synthetase (n-C14:1) | CTP + H+ + 1,2-ditetradec-7-enoyl-sn-glycerol 3-phosphate => CDP-1,2-ditetradec-7-enoylglycerol + Diphosphate | cytoplasm | 2.7.7.41 | Proteus_vulgaris_CSUR_P1867__.RAST.CDS.2412 or Proteus_vulgaris_CSUR_P1867__.RAST.CDS.3402 | -
Phosphatidylglycerol synthase (n-C14:1) | CDP-1,2-ditetradec-7-enoylglycerol + Glycerol 3-phosphate => CMP + H+ + Phosphatidylglycerophosphate (ditetradec-7-enoyl, n-C14:1) | cytoplasm | 2.7.8.5 | Proteus_vulgaris_CSUR_P1867__.RAST.CDS.651 or Proteus_vulgaris_CSUR_P1867__.RAST.CDS.2238 or Proteus_vulgaris_CSUR_P1867__.RAST.CDS.3400 | -
phosphatidylglycerol phosphate phosphatase (n-C14:1) | H2O + Phosphatidylglycerophosphate (ditetradec-7-enoyl, n-C14:1) => Phosphatidylglycerol (ditetradec-7-enoyl, n-C14:1) + phosphate | cytoplasm | 3.1.3.27 | Proteus_vulgaris_CSUR_P1867__.RAST.CDS.1917 | -
Phosphatidylserine syntase (n-C14:1) | CDP-1,2-ditetradec-7-enoylglycerol + L-serine => CMP + H+ + phosphatidylserine (ditetradec-7-enoyl, n-C14:1) | cytoplasm | 2.7.8.8 | Proteus_vulgaris_CSUR_P1867__.RAST.CDS.664 | -
Phosphatidylserine decarboxylase (n-C14:1) | H+ + phosphatidylserine (ditetradec-7-enoyl, n-C14:1) => CO2 + phosphatidylethanolamine (ditetradec-7-enoyl, n-C14:1) | cytoplasm | 4.1.1.65 | Proteus_vulgaris_CSUR_P1867__.RAST.CDS.2879 | -
Lysophospholipase L1 (2-acylglycerophosphotidate, n-C14:1) | 1-tetradec-7-enoyl-sn-glycerol 3-phosphate + H2O => Glycerol 3-phosphate + H+ + tetradecenoate (n-C14:1) | cytoplasm | 3.1.1.5 | Proteus_vulgaris_CSUR_P1867__.RAST.CDS.2882 | -
glycerol-3-phosphate acyltransferase (C16:0) | Glycerol 3-phosphate + Palmitoyl-ACP (n-C16:0ACP) => 1-hexadecanoyl-sn-glycerol 3-phosphate + acyl carrier protein | cytoplasm | 2.3.1.15 | Proteus_vulgaris_CSUR_P1867__.RAST.CDS.3504 or (Proteus_vulgaris_CSUR_P1867__.RAST.CDS.2493 and Proteus_vulgaris_CSUR_P1867__.RAST.CDS.307) | -
palmitoyl-1-acylglycerol-3-phosphate O-acyltransferase | 1-hexadecanoyl-sn-glycerol 3-phosphate + Palmitoyl-CoA (n-C16:0CoA) => CoA + 1,2-dihexadecanoyl-sn-glycerol 3-phosphate | cytoplasm | 2.3.1.51 | Proteus_vulgaris_CSUR_P1867__.RAST.CDS.2472 or Proteus_vulgaris_CSUR_P1867__.RAST.CDS.3401 | -
CDP-diacylglycerol synthetase (n-C16:0) | CTP + H+ + 1,2-dihexadecanoyl-sn-glycerol 3-phosphate => CDP-1,2-dihexadecanoylglycerol + Diphosphate | cytoplasm | 2.7.7.41 | Proteus_vulgaris_CSUR_P1867__.RAST.CDS.3402 or Proteus_vulgaris_CSUR_P1867__.RAST.CDS.2412 | -
Phosphatidylglycerol synthase (n-C16:0) | CDP-1,2-dihexadecanoylglycerol + Glycerol 3-phosphate => CMP + H+ + Phosphatidylglycerophosphate (dihexadecanoyl, n-C16:0) | cytoplasm | 2.7.8.5 | Proteus_vulgaris_CSUR_P1867__.RAST.CDS.2238 or Proteus_vulgaris_CSUR_P1867__.RAST.CDS.651 or Proteus_vulgaris_CSUR_P1867__.RAST.CDS.3400 | -
phosphatidylglycerol phosphate phosphatase (n-C16:0) | H2O + Phosphatidylglycerophosphate (dihexadecanoyl, n-C16:0) => Phosphatidylglycerol (dihexadecanoyl, n-C16:0) + phosphate | cytoplasm | 3.1.3.27 | Proteus_vulgaris_CSUR_P1867__.RAST.CDS.1917 | -
Phosphatidylserine syntase (n-C16:0) | CDP-1,2-dihexadecanoylglycerol + L-serine => CMP + H+ + phosphatidylserine (dihexadecanoyl, n-C16:0) | cytoplasm | 2.7.8.8 | Proteus_vulgaris_CSUR_P1867__.RAST.CDS.664 | -
Phosphatidylserine decarboxylase (n-C16:0) | H+ + phosphatidylserine (dihexadecanoyl, n-C16:0) => CO2 + phosphatidylethanolamine (dihexadecanoyl, n-C16:0) | cytoplasm | 4.1.1.65 | Proteus_vulgaris_CSUR_P1867__.RAST.CDS.2879 | -
1-hexadecanoyl-sn-glycerol 3-phosphate O-acyltransferase (n-C16:0) | 1-hexadecanoyl-sn-glycerol 3-phosphate + Palmitoyl-ACP (n-C16:0ACP) => acyl carrier protein + 1,2-dihexadecanoyl-sn-glycerol 3-phosphate | cytoplasm | 2.3.1.51 | Proteus_vulgaris_CSUR_P1867__.RAST.CDS.3401 or Proteus_vulgaris_CSUR_P1867__.RAST.CDS.2472 | -
Lysophospholipase L1 (2-acylglycerophosphotidate, n-C16:0) | 1-hexadecanoyl-sn-glycerol 3-phosphate + H2O => Glycerol 3-phosphate + H+ + Hexadecanoate (n-C16:0) | cytoplasm | 3.1.1.5 | Proteus_vulgaris_CSUR_P1867__.RAST.CDS.2882 | -
glycerol-3-phosphate acyltransferase (C16:1) | Glycerol 3-phosphate + cis-hexadec-9-enoyl-[acyl-carrier protein] (n-C16:1) => 1-hexadec-9-enoyl-sn-glycerol 3-phosphate + acyl carrier protein | cytoplasm | 2.3.1.15 | Proteus_vulgaris_CSUR_P1867__.RAST.CDS.3504 or (Proteus_vulgaris_CSUR_P1867__.RAST.CDS.2493 and Proteus_vulgaris_CSUR_P1867__.RAST.CDS.307) | -
1-hexadec-7-enoyl-sn-glycerol 3-phosphate O-acyltransferase (n-C16:1) | 1-hexadec-9-enoyl-sn-glycerol 3-phosphate + cis-hexadec-9-enoyl-[acyl-carrier protein] (n-C16:1) => acyl carrier protein + 1,2-dihexadec-9-enoyl-sn-glycerol 3-phosphate | cytoplasm | 2.3.1.51 | Proteus_vulgaris_CSUR_P1867__.RAST.CDS.3401 or Proteus_vulgaris_CSUR_P1867__.RAST.CDS.2472 | -
CDP-diacylglycerol synthetase (n-C16:1) | CTP + H+ + 1,2-dihexadec-9-enoyl-sn-glycerol 3-phosphate => CDP-1,2-dihexadec-9-enoylglycerol + Diphosphate | cytoplasm | 2.7.7.41 | Proteus_vulgaris_CSUR_P1867__.RAST.CDS.3402 or Proteus_vulgaris_CSUR_P1867__.RAST.CDS.2412 | -
Phosphatidylglycerol synthase (n-C16:1) | CDP-1,2-dihexadec-9-enoylglycerol + Glycerol 3-phosphate => CMP + H+ + Phosphatidylglycerophosphate (dihexadec-9-enoyl, n-C16:1) | cytoplasm | 2.7.8.5 | Proteus_vulgaris_CSUR_P1867__.RAST.CDS.2238 or Proteus_vulgaris_CSUR_P1867__.RAST.CDS.651 or Proteus_vulgaris_CSUR_P1867__.RAST.CDS.3400 | -
phosphatidylglycerol phosphate phosphatase (n-C16:1) | H2O + Phosphatidylglycerophosphate (dihexadec-9-enoyl, n-C16:1) => Phosphatidylglycerol (dihexadec-9-enoyl, n-C16:1) + phosphate | cytoplasm | 3.1.3.27 | Proteus_vulgaris_CSUR_P1867__.RAST.CDS.1917 | -
Phosphatidylserine syntase (n-C16:1) | CDP-1,2-dihexadec-9-enoylglycerol + L-serine => CMP + H+ + phosphatidylserine (dihexadec-9-enoyl, n-C16:1) | cytoplasm | 2.7.8.8 | Proteus_vulgaris_CSUR_P1867__.RAST.CDS.664 | -
Phosphatidylserine decarboxylase (n-C16:1) | H+ + phosphatidylserine (dihexadec-9-enoyl, n-C16:1) => CO2 + phosphatidylethanolamine (dihexadec-9enoyl, n-C16:1) | cytoplasm | 4.1.1.65 | Proteus_vulgaris_CSUR_P1867__.RAST.CDS.2879 | -
Lysophospholipase L1 (2-acylglycerophosphotidate, n-C16:1) | 1-hexadec-9-enoyl-sn-glycerol 3-phosphate + H2O => Glycerol 3-phosphate + H+ + Hexadecenoate (n-C16:1) | cytoplasm | 3.1.1.5 | Proteus_vulgaris_CSUR_P1867__.RAST.CDS.2882 | -
glycerol-3-phosphate acyltransferase (C18:0) | Glycerol 3-phosphate + Octadecanoyl-ACP (n-C18:0ACP) => 1-octadecanoyl-sn-glycerol 3-phosphate + acyl carrier protein | cytoplasm | 2.3.1.15 | Proteus_vulgaris_CSUR_P1867__.RAST.CDS.3504 or (Proteus_vulgaris_CSUR_P1867__.RAST.CDS.307 and Proteus_vulgaris_CSUR_P1867__.RAST.CDS.2493) | -
stearoyl-1-acylglycerol-3-phosphate O-acyltransferase | 1-octadecanoyl-sn-glycerol 3-phosphate + Stearoyl-CoA (n-C18:0CoA) => CoA + 1,2-dioctadecanoyl-sn-glycerol 3-phosphate | cytoplasm | 2.3.1.51 | Proteus_vulgaris_CSUR_P1867__.RAST.CDS.2472 or Proteus_vulgaris_CSUR_P1867__.RAST.CDS.3401 | -
CDP-diacylglycerol synthetase (n-C18:0) | CTP + H+ + 1,2-dioctadecanoyl-sn-glycerol 3-phosphate => CDP-1,2-dioctadecanoylglycerol + Diphosphate | cytoplasm | 2.7.7.41 | Proteus_vulgaris_CSUR_P1867__.RAST.CDS.2412 or Proteus_vulgaris_CSUR_P1867__.RAST.CDS.3402 | -
Phosphatidylglycerol synthase (n-C18:0) | CDP-1,2-dioctadecanoylglycerol + Glycerol 3-phosphate => CMP + H+ + Phosphatidylglycerophosphate (dioctadecanoyl, n-C18:0) | cytoplasm | 2.7.8.5 | Proteus_vulgaris_CSUR_P1867__.RAST.CDS.2238 or Proteus_vulgaris_CSUR_P1867__.RAST.CDS.651 or Proteus_vulgaris_CSUR_P1867__.RAST.CDS.3400 | -
phosphatidylglycerol phosphate phosphatase (n-C18:0) | H2O + Phosphatidylglycerophosphate (dioctadecanoyl, n-C18:0) => Phosphatidylglycerol (dioctadecanoyl, n-C18:0) + phosphate | cytoplasm | 3.1.3.27 | Proteus_vulgaris_CSUR_P1867__.RAST.CDS.1917 | -
Phosphatidylserine syntase (n-C18:0) | CDP-1,2-dioctadecanoylglycerol + L-serine => CMP + H+ + phosphatidylserine (dioctadecanoyl, n-C18:0) | cytoplasm | 2.7.8.8 | Proteus_vulgaris_CSUR_P1867__.RAST.CDS.664 | -
Phosphatidylserine decarboxylase (n-C18:0) | H+ + phosphatidylserine (dioctadecanoyl, n-C18:0) => CO2 + phosphatidylethanolamine (dioctadecanoyl, n-C18:0) | cytoplasm | 4.1.1.65 | Proteus_vulgaris_CSUR_P1867__.RAST.CDS.2879 | -
1-octadecanoyl-sn-glycerol 3-phosphate O-acyltransferase (n-C18:0) | 1-octadecanoyl-sn-glycerol 3-phosphate + Octadecanoyl-ACP (n-C18:0ACP) => acyl carrier protein + 1,2-dioctadecanoyl-sn-glycerol 3-phosphate | cytoplasm | 2.3.1.51 | Proteus_vulgaris_CSUR_P1867__.RAST.CDS.3401 or Proteus_vulgaris_CSUR_P1867__.RAST.CDS.2472 | -
Lysophospholipase L1 (2-acylglycerophosphotidate, n-C18:0) | 1-octadecanoyl-sn-glycerol 3-phosphate + H2O => Glycerol 3-phosphate + H+ + octadecanoate (n-C18:0) | cytoplasm | 3.1.1.5 | Proteus_vulgaris_CSUR_P1867__.RAST.CDS.2882 | -
glycerol-3-phosphate acyltransferase (C18:1) | Glycerol 3-phosphate + cis-octadec-11-enoyl-[acyl-carrier protein] (n-C18:1) => 1-octadec-11-enoyl-sn-glycerol 3-phosphate + acyl carrier protein | cytoplasm | 2.3.1.15 | Proteus_vulgaris_CSUR_P1867__.RAST.CDS.3504 or (Proteus_vulgaris_CSUR_P1867__.RAST.CDS.2493 and Proteus_vulgaris_CSUR_P1867__.RAST.CDS.307) | -
1-octadec-7-enoyl-sn-glycerol 3-phosphate O-acyltransferase (n-C18:1) | 1-octadec-11-enoyl-sn-glycerol 3-phosphate + cis-octadec-11-enoyl-[acyl-carrier protein] (n-C18:1) => acyl carrier protein + 1,2-dioctadec-11-enoyl-sn-glycerol 3-phosphate | cytoplasm | 2.3.1.51 | Proteus_vulgaris_CSUR_P1867__.RAST.CDS.3401 or Proteus_vulgaris_CSUR_P1867__.RAST.CDS.2472 | -
CDP-diacylglycerol synthetase (n-C18:1) | CTP + H+ + 1,2-dioctadec-11-enoyl-sn-glycerol 3-phosphate => CDP-1,2-dioctadec-11-enoylglycerol + Diphosphate | cytoplasm | 2.7.7.41 | Proteus_vulgaris_CSUR_P1867__.RAST.CDS.2412 or Proteus_vulgaris_CSUR_P1867__.RAST.CDS.3402 | -
Phosphatidylglycerol synthase (n-C18:1) | CDP-1,2-dioctadec-11-enoylglycerol + Glycerol 3-phosphate => CMP + H+ + Phosphatidylglycerophosphate (dioctadec-11-enoyl, n-C18:1) | cytoplasm | 2.7.8.5 | Proteus_vulgaris_CSUR_P1867__.RAST.CDS.651 or Proteus_vulgaris_CSUR_P1867__.RAST.CDS.2238 or Proteus_vulgaris_CSUR_P1867__.RAST.CDS.3400 | -
phosphatidylglycerol phosphate phosphatase (n-C18:1) | H2O + Phosphatidylglycerophosphate (dioctadec-11-enoyl, n-C18:1) => Phosphatidylglycerol (dioctadec-11-enoyl, n-C18:1) + phosphate | cytoplasm | 3.1.3.27 | Proteus_vulgaris_CSUR_P1867__.RAST.CDS.1917 | -
Phosphatidylserine syntase (n-C18:1) | CDP-1,2-dioctadec-11-enoylglycerol + L-serine => CMP + H+ + phosphatidylserine (dioctadec-11-enoyl, n-C18:1) | cytoplasm | 2.7.8.8 | Proteus_vulgaris_CSUR_P1867__.RAST.CDS.664 | -
Phosphatidylserine decarboxylase (n-C18:1) | H+ + phosphatidylserine (dioctadec-11-enoyl, n-C18:1) => CO2 + phosphatidylethanolamine (dioctadec-11-enoyl, n-C18:1) | cytoplasm | 4.1.1.65 | Proteus_vulgaris_CSUR_P1867__.RAST.CDS.2879 | -
Lysophospholipase L1 (2-acylglycerophosphotidate, n-C18:1) | 1-octadec-11-enoyl-sn-glycerol 3-phosphate + H2O => Glycerol 3-phosphate + H+ + octadecenoate (n-C18:1) | cytoplasm | 3.1.1.5 | Proteus_vulgaris_CSUR_P1867__.RAST.CDS.2882 | -
anteisopentadecanoyl-glycerol-3-phosphate O-acyltransferase | fa4coa,Anteiso-C15:0 CoA Anteisopentadecanoyl-CoA + Glycerol 3-phosphate + H+ => 1-anteisopentadecanoyl-sn-glycerol 3-phosphate (12-methyl-tetradecanoyl, anteiso-C15) + CoA | cytoplasm | 2.3.1.15 | Proteus_vulgaris_CSUR_P1867__.RAST.CDS.3504 or (Proteus_vulgaris_CSUR_P1867__.RAST.CDS.2493 and Proteus_vulgaris_CSUR_P1867__.RAST.CDS.307) | -
anteisopentadecanoyl-1-acylglycerol-3-phosphate O-acyltransferase | 1-anteisopentadecanoyl-sn-glycerol 3-phosphate (12-methyl-tetradecanoyl, anteiso-C15) + fa4coa,Anteiso-C15:0 CoA Anteisopentadecanoyl-CoA => CoA + H+ + 1,2-dianteisopentadecanoyl-sn-glycerol 3-phosphate (12-methyl-tetradecanoyl, anteiso-C15) | cytoplasm | 2.3.1.51 | Proteus_vulgaris_CSUR_P1867__.RAST.CDS.2472 or Proteus_vulgaris_CSUR_P1867__.RAST.CDS.3401 | -
anteisopentadecanoyl-phosphatidate cytidylyltransferase | CTP + H+ + 1,2-dianteisopentadecanoyl-sn-glycerol 3-phosphate (12-methyl-tetradecanoyl, anteiso-C15) => CDP-1,2-dianteisopentadecanoylglycerol (12-methyl-tetradecanoyl, anteiso-C15) + Diphosphate | cytoplasm | 2.7.7.41 | Proteus_vulgaris_CSUR_P1867__.RAST.CDS.2412 or Proteus_vulgaris_CSUR_P1867__.RAST.CDS.3402 | -
anteisopentadecanoyl-CDPdiacylglycerolsn-glycerol-3-phosphate 3-phosphatidyltransferase | CDP-1,2-dianteisopentadecanoylglycerol (12-methyl-tetradecanoyl, anteiso-C15) + Glycerol 3-phosphate => CMP + H+ + Phosphatidylglycerophosphate (12-methyl-tetradecanoyl, anteiso-C15) | cytoplasm | 2.7.8.5 | Proteus_vulgaris_CSUR_P1867__.RAST.CDS.3400 or Proteus_vulgaris_CSUR_P1867__.RAST.CDS.2238 or Proteus_vulgaris_CSUR_P1867__.RAST.CDS.651 | -
anteisopentadecanoyl-Phosphatidylglycerophosphate phosphohydrolase | H2O + Phosphatidylglycerophosphate (12-methyl-tetradecanoyl, anteiso-C15) => Phosphatidylglycerol (12-methyl-tetradecanoyl, anteiso-C15) + phosphate | cytoplasm | 3.1.3.27 | Proteus_vulgaris_CSUR_P1867__.RAST.CDS.1917 | -
anteisopentadecanoyl-CDPdiacylglycerol-serine O-phosphatidyltransferase | CDP-1,2-dianteisopentadecanoylglycerol (12-methyl-tetradecanoyl, anteiso-C15) + L-serine => CMP + H+ + Phosphatidylserine (12-methyl-tetradecanoyl, anteiso-C15) | cytoplasm | 2.7.8.8 | Proteus_vulgaris_CSUR_P1867__.RAST.CDS.664 | -
anteisopentadecanoyl-phosphatidylserine decarboxylase | H+ + Phosphatidylserine (12-methyl-tetradecanoyl, anteiso-C15) => CO2 + Phosphatidylethanolamine (12-methyl-tetradecanoyl, anteiso-C15) | cytoplasm | 4.1.1.65 | Proteus_vulgaris_CSUR_P1867__.RAST.CDS.2879 | -
anteisoheptadecanoyl-glycerol-3-phosphate O-acyltransferase | fa12coa,Anteiso-C17:0 CoA Anteisoheptadecanoyl-CoA + Glycerol 3-phosphate => 1-anteisoheptadecanoyl-sn-glycerol 3-phosphate (14-methyl-hexadecanoyl, anteiso-C17) + CoA | cytoplasm | 2.3.1.15 | Proteus_vulgaris_CSUR_P1867__.RAST.CDS.3504 or (Proteus_vulgaris_CSUR_P1867__.RAST.CDS.307 and Proteus_vulgaris_CSUR_P1867__.RAST.CDS.2493) | -
anteisoheptadecanoyl-1-acylglycerol-3-phosphate O-acyltransferase | 1-anteisoheptadecanoyl-sn-glycerol 3-phosphate (14-methyl-hexadecanoyl, anteiso-C17) + fa12coa,Anteiso-C17:0 CoA Anteisoheptadecanoyl-CoA => CoA + 1,2-dianteisoheptadecanoyl-sn-glycerol 3-phosphate (14-methyl-hexadecanoyl, anteiso-C17) | cytoplasm | 2.3.1.51 | Proteus_vulgaris_CSUR_P1867__.RAST.CDS.3401 or Proteus_vulgaris_CSUR_P1867__.RAST.CDS.2472 | -
anteisoheptadecanoyl-phosphatidate cytidylyltransferase | CTP + H+ + 1,2-dianteisoheptadecanoyl-sn-glycerol 3-phosphate (14-methyl-hexadecanoyl, anteiso-C17) => CDP-1,2-dianteisoheptadecanoylglycerol (14-methyl-hexadecanoyl, anteiso-C17) + Diphosphate | cytoplasm | 2.7.7.41 | Proteus_vulgaris_CSUR_P1867__.RAST.CDS.2412 or Proteus_vulgaris_CSUR_P1867__.RAST.CDS.3402 | -